One subsystem of Path2Models BMID000000141266, a genome-scale metabolic model of Candida glabrata (strain ATCC 2001 / CBS 138 / JCM 3761 / NBRC 0622 / NRRL Y-65): 17 reactions and 17 genes.
The model assigns no subsystems; reactions are grouped by the KEGG pathway of their KEGG reaction, so a group may be only a fragment of its pathway. Arrows are two-way because the pipeline did not curate directions.

reaction | equation | compartment | EC | gene rule | PMID
acetyl-CoA:acetoacetyl-CoA C-acetyltransferase (thioester-hydrolysing, carboxymethyl-forming) | H(+) + CoA + (3S)-3-hydroxy-3-methylglutaryl-CoA(5-) <=> acetoacetyl-CoA(4-) + H2O + acetyl-CoA(4-) | intracellular | 2.3.3.10, 4.1.3.5 | CAGL0H04081g | -
Acetyl-CoA:acetyl-CoA C-acetyltransferase | CoA + acetoacetyl-CoA(4-) <=> 2 acetyl-CoA(4-) | intracellular | 2.3.1.16, 2.3.1.9 | CAGL0L12364g | -
(R)-Mevalonate:NADP+ oxidoreductase (CoA acylating) | 2 H(+) + (3S)-3-hydroxy-3-methylglutaryl-CoA(5-) + 2 NADPH <=> CoA + (R)-mevalonate + 2 NADP(+) | intracellular | 1.1.1.34 | CAGL0L11506g | -
ATP:(R)-mevalonate 5-phosphotransferase | H(+) + (R)-5-phosphonatomevalonate(3-) + ADP <=> ATP + (R)-mevalonate | intracellular | 2.7.1.36 | CAGL0F03861g | -
(R)-Mevalonate:NAD+ oxidoreductase (CoA-acetylating) | 2 H(+) + 2 NADH(2-) + (3S)-3-hydroxy-3-methylglutaryl-CoA(5-) <=> CoA + (R)-mevalonate + 2 NAD(+) | intracellular | 1.1.1.88 | CAGL0L11506g | -
Isopentenyl-diphosphate delta3-delta2-isomerase | Dimethylallyl diphosphate <=> Isopentenyl diphosphate | intracellular | 5.3.3.2 | CAGL0J06952g | -
ATP:(R)-5-diphosphomevalonate carboxy-lyase (adding ATP; isopentenyl-diphosphate-forming) | H(+) + CO(2) + ADP + Isopentenyl diphosphate + phosphate <=> ATP + (R)-Mevalonate-5-diphosphate | intracellular | 4.1.1.33 | CAGL0C03630g | -
ATP:(R)-5-phosphomevalonate phosphotransferase | (R)-Mevalonate-5-diphosphate + ADP <=> H(+) + ATP + (R)-5-phosphonatomevalonate(3-) | intracellular | 2.7.4.2 | CAGL0F03993g | -
GPPSYN-RXN | Dimethylallyl diphosphate + Isopentenyl diphosphate <=> Geranyl diphosphate + diphosphate(3-) | intracellular | 2.5.1.1, 2.5.1.10, 2.5.1.29 | CAGL0H05269g or CAGL0L00319g | -
Geranyl-diphosphate:isopentenyl-diphosphate geranyltrans-transferase | Geranyl diphosphate + Isopentenyl diphosphate <=> diphosphate(3-) + Farnesyl diphosphate | intracellular | 2.5.1.1, 2.5.1.10, 2.5.1.29 | CAGL0H05269g or CAGL0L00319g | -
trans,trans-Farnesyl-diphosphate:isopentenyl-diphosphate farnesyltranstransferase | Farnesyl diphosphate + Isopentenyl diphosphate <=> diphosphate(3-) + Geranylgeranyl diphosphate | intracellular | 2.5.1.29 | CAGL0H05269g | -
geranylgeranyl-diphosphate:isopentenyl-diphosphate transferase (adding 2 isopentenyl units) | Geranylgeranyl diphosphate + 2 Isopentenyl diphosphate <=> all-trans-Hexaprenyl diphosphate + 2 diphosphate(3-) | intracellular | 2.5.1.82 | CAGL0C04257g | -
(2E,6E)-farnesyl-diphosphate:isopentenyl-diphosphate farnesyltranstransferase (adding 3 isopentenyl units) | Farnesyl diphosphate + 3 Isopentenyl diphosphate <=> all-trans-Hexaprenyl diphosphate + 3 diphosphate(3-) | intracellular | 2.5.1.83 | CAGL0C04257g | -
(2E,6E)-farnesyl-diphosphate:isopentenyl-diphosphate cistransferase (adding 10-55 isopentenyl units) | Farnesyl diphosphate + Isopentenyl diphosphate <=> diphosphate(3-) + Dehydrodolichol diphosphate | intracellular | 2.5.1.87 | CAGL0C04279g or CAGL0K03355g | -
farnesyl-diphosphate:protein-cysteine farnesyltransferase | Farnesyl diphosphate + Protein-cysteine <=> diphosphate(3-) + S-Farnesyl protein | intracellular | 2.5.1.58 | CAGL0L07106g or CAGL0L09801g | -
CAAX protease | H2O + S-Farnesyl protein <=> a peptide + Protein C-terminal S-farnesyl-L-cysteine | intracellular | 3.4.22.-, 3.4.24.84 | CAGL0F03443g or CAGL0I08217g | -
S-Adenosyl-L-methionine:protein-C-terminal-S-farnesyl-L-cysteine O-methyltransferase | S-adenosyl-L-homocysteine + Protein C-terminal S-farnesyl-L-cysteine methyl ester <=> S-adenosyl-L-methionine + Protein C-terminal S-farnesyl-L-cysteine | intracellular | 2.1.1.100 | CAGL0F02805g | -

Genes: CAGL0L12364g, CAGL0H04081g, CAGL0F03861g, CAGL0L11506g, CAGL0J06952g, CAGL0C03630g, CAGL0F03993g, CAGL0H05269g, CAGL0L00319g, CAGL0C04279g, CAGL0K03355g, CAGL0C04257g, CAGL0L07106g, CAGL0L09801g, CAGL0F03443g, CAGL0I08217g, CAGL0F02805g

Subsystem: Terpenoid backbone biosynthesis